Organism: Halanaeroarchaeum sulfurireducens HSR2, genome GCF_001011115.1 (Euryarchaeota); 24 of 33 orthologous groups of one pathway present.

- Rpl7Ae, Ribosomal protein L7Ae (RNA K-turn-binding protein) (COG1358): HLASF_RS06975 (WP_050048635.1, 120 aa)
- RPP1A, Ribosomal protein L12E/L44/L45/RPP1/RPP2 (COG2058): HLASF_RS05325 (WP_050048327.1, 112 aa)
- RPL15A, Ribosomal protein L15E (COG1632): HLASF_RS02590 (WP_050047840.1, 195 aa)
- RPL18A, Ribosomal protein L18E (COG1727): HLASF_RS07060 (WP_050048651.1, 117 aa)
- RPL19A, Ribosomal protein L19E (COG2147): HLASF_RS08600 (WP_050048923.1, 154 aa)
- RPL21A, Ribosomal protein L21E (COG2139): HLASF_RS08025 (WP_050048822.1, 97 aa)
- RPL24A, Ribosomal protein L24E (COG2075): HLASF_RS06965 (WP_050048633.1, 61 aa)
- RPL31A, Ribosomal protein L31E (COG2097): HLASF_RS10275 (WP_050049226.1, 93 aa)
- Rpl32e, Ribosomal protein L32E (COG1717): HLASF_RS08605 (WP_050048924.1, 238 aa)
- RPL43A, Ribosomal protein L37AE/L43A (COG1997): HLASF_RS02795 (WP_050047872.1, 102 aa)
- RPL37A, Ribosomal protein L37E (COG2126): HLASF_RS06855 (WP_050048614.1, 58 aa)
- RPL39, Ribosomal protein L39E (COG2167): HLASF_RS10270 (WP_050049225.1, 50 aa)
- RPL40A, Ribosomal protein L40E (COG1552): HLASF_RS09715 (WP_050049128.1, 49 aa)
- RPL42A, Ribosomal protein L44E (COG1631): HLASF_RS03940 (WP_050048084.1, 93 aa)
- RPS3A, Ribosomal protein S3AE (COG1890): HLASF_RS05575 (WP_050048373.1, 206 aa)
- RPS4A, Ribosomal protein S4E (COG1471): HLASF_RS08630 (WP_050048929.1, 235 aa)
- RPS6A, Ribosomal protein S6E (S10) (COG2125): HLASF_RS01235 (WP_050047600.1, 144 aa)
- RPS8A, Ribosomal protein S8E (COG2007): HLASF_RS08775 (WP_050048956.1, 123 aa)
- RPS17A, Ribosomal protein S17E (COG1383): HLASF_RS08150 (WP_050048845.1, 59 aa)
- RPS19A, Ribosomal protein S19E (S16A) (COG2238): HLASF_RS00945 (WP_050047550.1, 151 aa)
- RPS24A, Ribosomal protein S24E (COG2004): HLASF_RS09635 (WP_050049113.1, 104 aa)
- RPS27ae, Ribosomal protein S27AE (COG1998): HLASF_RS09630 (WP_050049112.1, 43 aa)
- RPS27A, Ribosomal protein S27E (COG2051): HLASF_RS03935 (WP_050048083.1, 57 aa)
- RPS28A, Ribosomal protein S28E/S33 (COG2053): HLASF_RS06970 (WP_050048634.1, 74 aa)
Not found in this genome: RPL13 (COG4352), RPL14A (COG2163), RPL20A (COG2157), RPL30E (COG1911), RPL34A (COG2174), Rpl35A (COG2451), RPS25 (COG4901), RPS26B (COG4830), RPS30 (COG4919)

Pathway or system: Archaeal ribosomal proteins.
